NADH dehydrogenase in Metallosphaera sedula DSM 5348

Genome GCA_000016605.1 (Crenarchaeota); 10 of 15 orthologous groups present.

- NuoB, NADH:ubiquinone oxidoreductase 20 kD subunit (chain B) or related Fe-S oxidoreductase (COG0377; EC 7.1.1.2): Msed_2012 (ABP96152.1, 170 aa)
  a ubiquinone + NADH + 5 H(+)(in) = a ubiquinol + NAD(+) + 4 H(+)(out)
- NuoD, NADH:ubiquinone oxidoreductase 49 kD subunit (chain D) (COG0649; EC 7.1.1.2): Msed_1897 (ABP96037.1, 405 aa)
  a ubiquinone + NADH + 5 H(+)(in) = a ubiquinol + NAD(+) + 4 H(+)(out)
- NuoK, NADH:ubiquinone oxidoreductase subunit 11 or 4L (chain K) (COG0713; EC 7.1.1.2): Msed_1901 (ABP96041.1, 96 aa)
  a ubiquinone + NADH + 5 H(+)(in) = a ubiquinol + NAD(+) + 4 H(+)(out)
- NuoA, NADH:ubiquinone oxidoreductase subunit 3 (chain A) (COG0838; EC 7.1.1.2): Msed_1895 (ABP96035.1, 129 aa)
  a ubiquinone + NADH + 5 H(+)(in) = a ubiquinol + NAD(+) + 4 H(+)(out)
- NuoJ, NADH:ubiquinone oxidoreductase subunit 6 (chain J) (COG0839; EC 7.1.1.2): Msed_1900 (ABP96040.1, 166 aa)
  a ubiquinone + NADH + 5 H(+)(in) = a ubiquinol + NAD(+) + 4 H(+)(out)
- NuoC, NADH:ubiquinone oxidoreductase 27 kD subunit (chain C) (COG0852; EC 7.1.1.2): Msed_1896 (ABP96036.1, 160 aa)
  a ubiquinone + NADH + 5 H(+)(in) = a ubiquinol + NAD(+) + 4 H(+)(out)
- NuoH, NADH:ubiquinone oxidoreductase subunit 1 (chain H) (COG1005; EC 7.1.1.2): Msed_1898 (ABP96038.1, 352 aa)
  a ubiquinone + NADH + 5 H(+)(in) = a ubiquinol + NAD(+) + 4 H(+)(out)
- NuoN, NADH:ubiquinone oxidoreductase subunit 2 (chain N) (COG1007; EC 7.1.1.2): Msed_1903 (ABP96043.1, 463 aa)
  a ubiquinone + NADH + 5 H(+)(in) = a ubiquinol + NAD(+) + 4 H(+)(out)
- NuoL, Membrane H+-translocase/NADH:ubiquinone oxidoreductase subunit 5 (chain L)/Multisubunit Na+/H+ antiporter, MnhA subunit (COG1009; EC 7.1.1.2): Msed_1902 (ABP96042.1, 1152 aa)
  a ubiquinone + NADH + 5 H(+)(in) = a ubiquinol + NAD(+) + 4 H(+)(out)
- NuoI, Formate hydrogenlyase subunit 6/NADH:ubiquinone oxidoreductase 23 kD subunit (chain I) (COG1143; EC 7.1.1.2): Msed_0181 (ABP94358.1, 109 aa), Msed_1437 (ABP95594.1, 103 aa), Msed_1899 (ABP96039.1, 169 aa)
  a ubiquinone + NADH + 5 H(+)(in) = a ubiquinol + NAD(+) + 4 H(+)(out)
Not found in this genome: NuoM (COG1008), NuoG (COG1034), NuoF (COG1894), NuoE (COG1905), NDUFA12 (COG3761)
